One subsystem of Gut microbiome atlas model msp_0972, a genome-scale metabolic model of unclassified Prevotellaceae (metagenomic species pangenome msp_0972): 15 reactions.
The model file names no subsystems; reactions are grouped by the subsystem or pathway that their identifiers have in BiGG, VMH, KEGG or MetaCyc, so a group may be only a fragment of its pathway.

reaction | equation | compartment | EC | gene rule | PMID
L-Arginine carboxy-lyase | L-Arginine + H+ -> CO2 + Agmatine | cytosol | 4.1.1.19 | - | -
Agmatine iminohydrolase | H2O + Agmatine -> NH3 + N-Carbamoylputrescine | cytosol | 3.5.3.12 | - | -
N-Carbamoylputrescine amidohydrolase | H2O + 2 H+ + N-Carbamoylputrescine -> CO2 + NH3 + Putrescine | cytosol | 3.5.1.53 | - | -
Acetyl-CoA:alkane-alpha,omega-diamine N-acetyltransferase | Acetyl-CoA + Putrescine -> CoA + H+ + N-Acetylputrescine | cytosol | 2.3.1.57 | - | -
putrescine:2-oxoglutarate aminotransferase | 2-Oxoglutarate + Putrescine <-> L-Glutamate + 4-Aminobutanal | cytosol | 2.6.1.29, 2.6.1.82 | - | -
ATP:L-glutamate 5-phosphotransferase | ATP + L-Glutamate + H+ <-> ADP + L-Glutamyl 5-phosphate | cytosol | 2.7.2.11 | - | -
Acetyl-CoA:L-glutamate N-acetyltransferase | Acetyl-CoA + L-Glutamate -> CoA + H+ + N-Acetyl-L-glutamate | cytosol | 2.3.1.1 | - | -
N2-Acetyl-L-ornithine:L-glutamate N-acetyltransferase | L-Glutamate + N-Acetylornithine <-> Ornithine + N-Acetyl-L-glutamate | cytosol | 2.3.1.35 | - | -
ATP:N-acetyl-L-glutamate 5-phosphotransferase | ATP + H+ + N-Acetyl-L-glutamate <-> ADP + n-acetylglutamyl-phosphate | cytosol | 2.7.2.8 | - | -
N-Acetyl-L-glutamate-5-semialdehyde:NADP+ 5-oxidoreductase | NADP + Phosphate + 2-Acetamido-5-oxopentanoate <-> NADPH + n-acetylglutamyl-phosphate | cytosol | 1.2.1.38 | - | -
N2-Acetyl-L-ornithine:2-oxoglutarate aminotransferase | 2-Oxoglutarate + N-Acetylornithine <-> L-Glutamate + 2-Acetamido-5-oxopentanoate | cytosol | 2.6.1.11 | - | -
4-aminobutanal:NAD+ 1-oxidoreductase | H2O + NAD + 4-Aminobutanal -> NADH + 2 H+ + GABA | cytosol | 1.2.1.19, 1.2.1.3 | - | -
N2-Acetyl-L-ornithine amidohydrolase | H2O + N-Acetylornithine -> Acetate + Ornithine | cytosol | 3.5.1.14, 3.5.1.16 | - | -
4-Guanidinobutanamide amidohydrolase | H2O + 4-Guanidinobutanamide -> NH3 + 4-Guanidinobutanoate | cytosol | 3.5.1.4 | - | -
carbamoyl-phosphate:N2-succinyl-L-ornithine carbamoyltransferase | Carbamoylphosphate + N2-Succinyl-L-ornithine <-> Phosphate + N-Succinyl-L-citrulline | cytosol | 2.1.3.11 | - | -

Subsystem: Arginine and proline metabolism